A KEGG organism pathway
Organism: Equus asinus (ass) (Eukaryotes > Animals > Mammals > Perissodactyla)
Genes are placed on KEGG's reference pathway by orthology. The organism may not use every step.

Interactions and regulation (reference wiring, genes placed by orthology)
  TP53 indirectly activates SCO2.
  SIRT6 inhibits MYC and HIF1A.
  KIT group (KIT, MET, RET, EGFR, ERBB2, NTRK1, NTRK3, PDGFRA, PDGFRB, FGFR1, FGFR2, FGFR3, FLT3) indirectly activates HRAS group (HRAS, KRAS, NRAS, 106829397 [KRAS]).
  HRAS group activates RAF1/106830991 [RAF1].
  RAF1/106830991 [RAF1] activates MAP2K1/MAP2K2 by phosphorylation.
  MAP2K1/MAP2K2 activates MAPK3/MAPK1 by phosphorylation.
  MAPK3/MAPK1 activates MYC by phosphorylation.
  MYC induces expression of GLS/GLS2, SLC1A5, SLC2A2, SLC2A1, HK3 group (HK3, HK2, HKDC1, HK1), PGAM2/PGAM1, PKM and LDHB group (LDHB, LDHA, 106830550 [LDH], 106834939 [LDH], 106837535 [LDH]).
  TP53 has lost its interaction with SCO2.
  TP53 has lost its interaction with G6PD and SLC2A1/SLC2A2.
  SIRT6 has lost its interaction with MYC and HIF1A.
  HIF1A induces expression of SLC2A1, HK3 group, PGAM2/PGAM1, LDHB group, PKM, PFKL/PFKM/PFKP and PDK1.
  EGFR indirectly activates PIK3CA group (PIK3CA, PIK3CD, PIK3CB, PIK3R3, PIK3R2, PIK3R1).
  PIK3CA group indirectly activates AKT3/AKT1/AKT2.
  AKT3/AKT1/AKT2 indirectly activates MTOR.
  MTOR indirectly activates HIF1A and SLC7A5.
  ERBB2 indirectly activates PIK3CA group.
  MET indirectly activates PIK3CA group.
  TP53 has lost its interaction with TIGAR and PTEN.
  PDK1 inhibits PDHA2/PDHA1/PDHB.

Genes
  LDHB (106825568): L-lactate dehydrogenase B chain isoform X2 [K00016; EC 1.1.1.27]
  106830550: LOW QUALITY PROTEIN: L-lactate dehydrogenase A-like 6A [K00016; EC 1.1.1.27]
  106834939: L-lactate dehydrogenase A-like 6B [K00016; EC 1.1.1.27]
  LDHA (106837534): L-lactate dehydrogenase A chain isoform X2 [K00016; EC 1.1.1.27]
  106837535: L-lactate dehydrogenase C chain isoform X2 [K00016; EC 1.1.1.27]
  IDH1 (106828170): isocitrate dehydrogenase [NADP] cytoplasmic [K00031; EC 1.1.1.42]
  IDH2 (106832034): isocitrate dehydrogenase [NADP], mitochondrial [K00031; EC 1.1.1.42]
  G6PD (106826649): glucose-6-phosphate 1-dehydrogenase [K00036; EC 1.1.1.49, 1.1.1.363]
  PDHA2 (106826760): pyruvate dehydrogenase E1 component subunit alpha, testis-specific form, mitochondrial [K00161; EC 1.2.4.1]
  PDHA1 (106835514): pyruvate dehydrogenase E1 component subunit alpha, somatic form, mitochondrial [K00161; EC 1.2.4.1]
  PDHB (106848658): pyruvate dehydrogenase E1 component subunit beta, mitochondrial [K00162; EC 1.2.4.1]
  HK3 (106821924): hexokinase-3 isoform X1 [K00844; EC 2.7.1.1]
  HK2 (106835132): hexokinase-2 isoform X2 [K00844; EC 2.7.1.1]
  HKDC1 (106845014): hexokinase HKDC1 isoform X1 [K00844; EC 2.7.1.1]
  HK1 (106845016): hexokinase-1 isoform X1 [K00844; EC 2.7.1.1]
  PFKL (106824451): ATP-dependent 6-phosphofructokinase, liver type [K00850; EC 2.7.1.11]
  PFKM (106836834): ATP-dependent 6-phosphofructokinase, muscle type [K00850; EC 2.7.1.11]
  PFKP (106840623): ATP-dependent 6-phosphofructokinase, platelet type isoform X1 [K00850; EC 2.7.1.11]
  PKM (106836637): pyruvate kinase PKM isoform X1 [K00873; EC 2.7.1.40]
  PIK3CA (106829313): phosphatidylinositol 4,5-bisphosphate 3-kinase catalytic subunit alpha isoform isoform X1 [K00922; EC 2.7.1.153]
  PIK3CD (106836695): phosphatidylinositol 4,5-bisphosphate 3-kinase catalytic subunit delta isoform isoform X1 [K00922; EC 2.7.1.153]
  PIK3CB (106838100): phosphatidylinositol 4,5-bisphosphate 3-kinase catalytic subunit beta isoform [K00922; EC 2.7.1.153]
  PTEN (106845897): phosphatidylinositol 3,4,5-trisphosphate 3-phosphatase and dual-specificity protein phosphatase PTEN isoform X1 [K01110; EC 3.1.3.16, 3.1.3.48, 3.1.3.67]
  GLS (106828797): LOW QUALITY PROTEIN: glutaminase kidney isoform, mitochondrial [K01425; EC 3.5.1.2]
  GLS2 (106832965): glutaminase liver isoform, mitochondrial [K01425; EC 3.5.1.2]
  PGAM2 (106822918): phosphoglycerate mutase 2 [K01834; EC 5.4.2.11]
  PGAM1 (106844956): phosphoglycerate mutase 1 [K01834; EC 5.4.2.11]
  PIK3R3 (106822593): phosphoinositide-3-kinase regulatory subunit alpha/beta/delta [K02649]
  PIK3R2 (106824993): LOW QUALITY PROTEIN: phosphatidylinositol 3-kinase regulatory subunit beta [K02649]
  PIK3R1 (106840141): phosphatidylinositol 3-kinase regulatory subunit alpha isoform X2 [K02649]
  HRAS (106824973): GTPase HRas isoform X1 [K02833]
  NTRK1 (106828447): high affinity nerve growth factor receptor [K03176; EC 2.7.10.1]
  EGFR (106824133): epidermal growth factor receptor isoform X1 [K04361; EC 2.7.10.1]
  FGFR1 (106824659): fibroblast growth factor receptor 1 isoform X6 [K04362; EC 2.7.10.1]
  PDGFRA (106839051): platelet-derived growth factor receptor alpha isoform X2 [K04363; EC 2.7.10.1]
  RAF1 (106829345): RAF proto-oncogene serine/threonine-protein kinase isoform X1 [K04366; EC 2.7.11.1]
  106830991: LOW QUALITY PROTEIN: RAF proto-oncogene serine/threonine-protein kinase-like [K04366; EC 2.7.11.1]
  MAP2K1 (106840602): dual specificity mitogen-activated protein kinase kinase 1 isoform X1 [K04368; EC 2.7.12.2]
  MAP2K2 (106832322): dual specificity mitogen-activated protein kinase kinase 2 [K04369; EC 2.7.12.2]
  MAPK3 (106845632): mitogen-activated protein kinase 3 [K04371; EC 2.7.11.24]
  MAPK1 (106848262): mitogen-activated protein kinase 1 [K04371; EC 2.7.11.24]
  MYC (106824829): myc proto-oncogene protein isoform X3 [K04377]
  TP53 (106844218): cellular tumor antigen p53 [K04451]
  AKT3 (106835457): RAC-gamma serine/threonine-protein kinase isoform X1 [K04456; EC 2.7.11.1]
  AKT1 (106839597): RAC-alpha serine/threonine-protein kinase [K04456; EC 2.7.11.1]
  AKT2 (106843289): RAC-beta serine/threonine-protein kinase [K04456; EC 2.7.11.1]
  ERBB2 (106826341): receptor tyrosine-protein kinase erbB-2 [K05083; EC 2.7.10.1]
  PDGFRB (106838493): platelet-derived growth factor receptor beta isoform X1 [K05089; EC 2.7.10.1]
  KIT (106839052): mast/stem cell growth factor receptor Kit isoform X1 [K05091; EC 2.7.10.1]
  FLT3 (106832906): LOW QUALITY PROTEIN: receptor-type tyrosine-protein kinase FLT3 [K05092; EC 2.7.10.1]
  FGFR2 (106846935): fibroblast growth factor receptor 2 isoform X6 [K05093; EC 2.7.10.1]
  FGFR3 (106830606): fibroblast growth factor receptor 3 isoform X1 [K05094; EC 2.7.10.1]
  MET (106829287): hepatocyte growth factor receptor [K05099; EC 2.7.10.1]
  NTRK3 (106832014): NT-3 growth factor receptor isoform X2 [K05101; EC 2.7.10.1]
  RET (106831339): proto-oncogene tyrosine-protein kinase receptor Ret [K05126; EC 2.7.10.1]
  SLC1A5 (106845166): solute carrier family 1 (neutral amino acid transporter), member 5 [K05616]
  MTOR (106836676): serine/threonine-protein kinase mTOR isoform X3 [K07203; EC 2.7.11.1]
  SLC2A1 (106847800): solute carrier family 2, facilitated glucose transporter member 1 [K07299]
  SLC2A2 (106847542): solute carrier family 2, facilitated glucose transporter member 2 [K07593]
  KRAS (106825548): GTPase KRas isoform X2 [K07827]
  106829397: GTPase KRas [K07827]
  NRAS (106835678): GTPase NRas [K07828]
  SLC16A3 (106846177): MFS transporter, MCT family, solute carrier family 16 (monocarboxylic acid transporters), member 3 [K08180]
  HIF1A (106848533): LOW QUALITY PROTEIN: hypoxia-inducible factor 1-alpha [K08268]
  SIRT3 (106843865): NAD-dependent protein deacetylase sirtuin-3, mitochondrial isoform X2 [K11413; EC 2.3.1.286]
  SIRT6 (106832324): NAD-dependent protein deacetylase sirtuin-6 [K11416; EC 2.3.1.286]
  PDK1 (106834715): pyruvate dehydrogenase (acetyl-transferring) kinase isozyme 1, mitochondrial [K12077; EC 2.7.11.2]
  GCK (106822865): hexokinase-4 [K12407; EC 2.7.1.2]
  SLC7A5 (106821998): solute carrier family 7 (L-type amino acid transporter), member 5 [K13780]
  TIGAR (106831499): fructose-2,6-bisphosphatase TIGAR isoform X1 [K14634; EC 3.1.3.46]
  SCO2 (106846016): protein SCO2 [K23755]

Name of this pathway: Central carbon metabolism in cancer - Equus asinus (ass)
KEGG pathway eai05230
Class: Human Diseases > Cancer: overview

Malignant transformation of cells requires specific adaptations of cellular metabolism to support growth and survival. In the early twentieth century, Otto Warburg established that there are fundamental differences in the central metabolic pathways operating in malignant tissue. He showed that cancer cells consume a large amount of glucose, maintain high rate of glycolysis and convert a majority of glucose into lactic acid even under normal oxygen concentrations (Warburg's Effects). More recently, it has been recognized that the 'Warburg effect' encompasses a similarly increased utilization of glutamine. From the intermediate molecules provided by enhanced glycolysis and glutaminolysis, cancer cells synthesize most of the macromolecules required for the duplication of their biomass and genome. These cancer-specific alterations represent a major consequence of genetic mutations and the ensuing changes of signalling pathways in cancer cells. Three transcription factors, c-MYC, HIF-1 and p53, are key regulators and coordinate regulation of cancer metabolism in different ways, and many other oncogenes and tumor suppressor genes cluster along the signaling pathways that regulate c-MYC, HIF-1 and p53.
